Organism: Pusillimonas minor. Proteins placed by automatic annotation (unreviewed entries).

Member: glycine hydroxymethyltransferase (EC 2.1.2.1). Genes: glyA (GTU67_12885, A0A842HVJ6)
  (6R)-5,10-methylene-5,6,7,8-tetrahydrofolate + glycine + H2O = (6S)-5,6,7,8-tetrahydrofolate + L-serine [RHEA:15481]
Member: methylenetetrahydrofolate reductase (NADH) (EC 1.5.1.54); methylenetetrahydrofolate reductase [NAD(P)H] (EC 1.5.1.20). Genes: metF (GTU67_02895, A0A842HJK8), GTU67_14915 (A0A842HSA6)
  (6S)-5-methyl-5,6,7,8-tetrahydrofolate + NAD(+) = (6R)-5,10-methylene-5,6,7,8-tetrahydrofolate + NADH + H(+) [RHEA:19821]
Member: methylenetetrahydrofolate dehydrogenase (NADP(+)) (EC 1.5.1.5); methenyltetrahydrofolate cyclohydrolase (EC 3.5.4.9). Genes: folD (GTU67_05530, A0A842HM94)
  (6R)-5,10-methylene-5,6,7,8-tetrahydrofolate + NADP(+) = (6R)-5,10-methenyltetrahydrofolate + NADPH [RHEA:22812]
  (6R)-5,10-methenyltetrahydrofolate + H2O = (6R)-10-formyltetrahydrofolate + H(+) [RHEA:23700]

Pathway: tetrahydrofolate interconversion (one-carbon metabolism) in Pusillimonas minor.
